Pathway: Aminoacyl-tRNA biosynthesis - Eleftheria terrae
KEGG pathway etb00970
Organism: Eleftheria terrae (Prokaryotes > Bacteria > Betaproteobacteria > Eleftheria)
Projected from a reference pathway through KEGG orthologs, so not all of it need apply to this organism.
Class: Genetic Information Processing > Translation

[Reactions]
L-Alanine => L-Alanyl-tRNA. ATP + L-Alanine + tRNA(Ala) <=> AMP + Diphosphate + L-Alanyl-tRNA (R03038, EC 6.1.1.7). Catalysed by alanyl-tRNA synthetase: alaS (N7L95_22875).
L-Arginine => L-Arginyl-tRNA(Arg). ATP + L-Arginine + tRNA(Arg) <=> AMP + Diphosphate + L-Arginyl-tRNA(Arg) (R03646, EC 6.1.1.19). Catalysed by arginyl-tRNA synthetase: argS (N7L95_14545).
L-Asparaginyl-tRNA(Asn) => L-Aspartyl-tRNA(Asn). L-Asparaginyl-tRNA(Asn) + L-Glutamate + Orthophosphate + ADP <=> L-Aspartyl-tRNA(Asn) + L-Glutamine + ATP + H2O (R04212, EC 6.3.5.6). Catalysed by aspartyl-tRNA(Asn)/glutamyl-tRNA(Gln) amidotransferase subunit A: N7L95_04530, gatA (N7L95_14900), N7L95_16490; aspartyl-tRNA(Asn)/glutamyl-tRNA(Gln) amidotransferase subunit B: gatB (N7L95_14895); aspartyl-tRNA(Asn)/glutamyl-tRNA(Gln) amidotransferase subunit C: gatC (N7L95_14905).
L-Cysteine => L-Cysteinyl-tRNA(Cys). ATP + L-Cysteine + tRNA(Cys) <=> AMP + Diphosphate + L-Cysteinyl-tRNA(Cys) (R03650, EC 6.1.1.16). Catalysed by cysteinyl-tRNA synthetase: cysS (N7L95_24375).
L-Glutamine => Glutaminyl-tRNA. ATP + L-Glutamine + tRNA(Gln) <=> AMP + Diphosphate + Glutaminyl-tRNA (R03652, EC 6.1.1.18). Catalysed by glutaminyl-tRNA synthetase: N7L95_22415.
Glutaminyl-tRNA => L-Glutamyl-tRNA(Gln). Glutaminyl-tRNA + L-Glutamate + Orthophosphate + ADP <=> L-Glutamyl-tRNA(Gln) + L-Glutamine + ATP + H2O (R03905, EC 6.3.5.7). Catalysed by aspartyl-tRNA(Asn)/glutamyl-tRNA(Gln) amidotransferase subunit A: N7L95_04530, gatA, N7L95_16490; aspartyl-tRNA(Asn)/glutamyl-tRNA(Gln) amidotransferase subunit B: gatB; aspartyl-tRNA(Asn)/glutamyl-tRNA(Gln) amidotransferase subunit C: gatC.
Glycine => Glycyl-tRNA(Gly). ATP + Glycine + tRNA(Gly) <=> AMP + Diphosphate + Glycyl-tRNA(Gly) (R03654, EC 6.1.1.14). Catalysed by glycyl-tRNA synthetase alpha chain: glyQ (N7L95_10910); glycyl-tRNA synthetase beta chain: glyS (N7L95_10905).
L-Histidine => L-Histidyl-tRNA(His). ATP + L-Histidine + tRNA(His) <=> AMP + Diphosphate + L-Histidyl-tRNA(His) (R03655, EC 6.1.1.21). Catalysed by histidyl-tRNA synthetase: hisS (N7L95_04620).
L-Isoleucine => L-Isoleucyl-tRNA(Ile). ATP + L-Isoleucine + tRNA(Ile) <=> AMP + Diphosphate + L-Isoleucyl-tRNA(Ile) (R03656, EC 6.1.1.5). Catalysed by isoleucyl-tRNA synthetase: ileS (N7L95_07450).
L-Leucine => L-Leucyl-tRNA. ATP + L-Leucine + tRNA(Leu) <=> AMP + Diphosphate + L-Leucyl-tRNA (R03657, EC 6.1.1.4). Catalysed by leucyl-tRNA synthetase: leuS (N7L95_14225).
L-Lysine => L-Lysyl-tRNA. ATP + L-Lysine + tRNA(Lys) <=> AMP + Diphosphate + L-Lysyl-tRNA (R03658, EC 6.1.1.6). Catalysed by lysyl-tRNA synthetase, class II: lysS (N7L95_09610).
L-Methionine => L-Methionyl-tRNA. ATP + L-Methionine + tRNA(Met) <=> AMP + Diphosphate + L-Methionyl-tRNA (R03659, EC 6.1.1.10). Catalysed by methionyl-tRNA synthetase: metG (N7L95_21560).
L-Methionyl-tRNA + 10-Formyltetrahydrofolate <=> Tetrahydrofolate + N-Formylmethionyl-tRNA (R03940, EC 2.1.2.9). Catalysed by methionyl-tRNA formyltransferase: fmt (N7L95_12595).
L-Phenylalanine => L-Phenylalanyl-tRNA(Phe). ATP + L-Phenylalanine + tRNA(Phe) <=> AMP + Diphosphate + L-Phenylalanyl-tRNA(Phe) (R03660, EC 6.1.1.20). Catalysed by phenylalanyl-tRNA synthetase alpha chain: N7L95_01240; phenylalanyl-tRNA synthetase beta chain: pheT (N7L95_01245).
L-Proline => L-Prolyl-tRNA(Pro). ATP + L-Proline + tRNA(Pro) <=> AMP + Diphosphate + L-Prolyl-tRNA(Pro) (R03661, EC 6.1.1.15). Catalysed by prolyl-tRNA synthetase: N7L95_10240.
L-Serine => L-Seryl-tRNA(Ser). ATP + L-Serine + tRNA(Ser) <=> AMP + Diphosphate + L-Seryl-tRNA(Ser) (R03662, EC 6.1.1.11). Catalysed by seryl-tRNA synthetase: serS (N7L95_21205).
L-Threonine => L-Threonyl-tRNA(Thr). ATP + L-Threonine + tRNA(Thr) <=> AMP + Diphosphate + L-Threonyl-tRNA(Thr) (R03663, EC 6.1.1.3). Catalysed by threonyl-tRNA synthetase: thrS (N7L95_01220).
L-Tryptophan => L-Tryptophanyl-tRNA(Trp). ATP + L-Tryptophan + tRNA(Trp) <=> AMP + Diphosphate + L-Tryptophanyl-tRNA(Trp) (R03664, EC 6.1.1.2). Catalysed by tryptophanyl-tRNA synthetase: N7L95_21505.
L-Valine => L-Valyl-tRNA(Val). ATP + L-Valine + tRNA(Val) <=> AMP + Diphosphate + L-Valyl-tRNA(Val) (R03665, EC 6.1.1.9). Catalysed by valyl-tRNA synthetase: N7L95_07710.
L-Aspartate => L-Aspartyl-tRNA(Asp). tRNA(Asp) + L-Aspartate + ATP <=> L-Aspartyl-tRNA(Asp) + Diphosphate + AMP (R05577, EC 6.1.1.12). Catalysed by aspartyl-tRNA synthetase: aspS (N7L95_20605).
L-Glutamate => L-Glutamyl-tRNA(Glu). tRNA(Glu) + L-Glutamate + ATP <=> L-Glutamyl-tRNA(Glu) + Diphosphate + AMP (R05578, EC 6.1.1.17). Catalysed by glutamyl-tRNA synthetase: gltX (N7L95_22700).
L-Serine => L-Seryl-tRNA(Sec). ATP + L-Serine + tRNA(Sec) <=> AMP + Diphosphate + L-Seryl-tRNA(Sec) (R08218, EC 6.1.1.11). Catalysed by seryl-tRNA synthetase: serS.

[Other genes on the map]
N7L95_01990: tRNA-Ala [K14218]
N7L95_11105: tRNA-Ala [K14218]
N7L95_11760: tRNA-Ala [K14218]
N7L95_22705: tRNA-Ala [K14218]
N7L95_23585: tRNA-Ala [K14218]
N7L95_28220: tRNA-Ala [K14218]
N7L95_00575: tRNA-Arg [K14219]
N7L95_09245: tRNA-Arg [K14219]
N7L95_11625: tRNA-Arg [K14219]
N7L95_11665: tRNA-Arg [K14219]
N7L95_12355: tRNA-Arg [K14219]
N7L95_16330: tRNA-Arg [K14219]
N7L95_20775: tRNA-Arg [K14219]
N7L95_05505: tRNA-Asn [K14220]
N7L95_05510: tRNA-Asn [K14220]
N7L95_12365: tRNA-Asp [K14221]
N7L95_22715: tRNA-Asp [K14221]
N7L95_22725: tRNA-Asp [K14221]
N7L95_23740: tRNA-Cys [K14222]
N7L95_12350: tRNA-Gln [K14223]
N7L95_19715: tRNA-Gln [K14223]
N7L95_12345: tRNA-Glu [K14224]
N7L95_22710: tRNA-Glu [K14224]
N7L95_22720: tRNA-Glu [K14224]
N7L95_12335: tRNA-Gly [K14225]
N7L95_17420: tRNA-Gly [K14225]
N7L95_22825: tRNA-Gly [K14225]
N7L95_23735: tRNA-Gly [K14225]
N7L95_23745: tRNA-Gly [K14225]
N7L95_05340: tRNA-His [K14226]
N7L95_12385: tRNA-His [K14226]
N7L95_01985: tRNA-Ile [K14227]
N7L95_11110: tRNA-Ile [K14227]
N7L95_11765: tRNA-Ile [K14227]
N7L95_23580: tRNA-Ile [K14227]
N7L95_04555: tRNA-Leu [K14228]
N7L95_04560: tRNA-Leu [K14228]
N7L95_07740: tRNA-Leu [K14228]
N7L95_11850: tRNA-Pro [K14228]
N7L95_23265: tRNA-Leu [K14228]
N7L95_23710: tRNA-Leu [K14228]
N7L95_24000: tRNA-Leu [K14228]
N7L95_22520: tRNA-Lys [K14229]
N7L95_22525: tRNA-Lys [K14229]
N7L95_10140: tRNA-Met [K14230]
N7L95_17685: tRNA-Met [K14230]
N7L95_19645: tRNA-Ile [K14230]
N7L95_13890: tRNA-Phe [K14231]
N7L95_00395: tRNA-Pro [K14232]
N7L95_01260: tRNA-Pro [K14232]
N7L95_10275: tRNA-Pro [K14232]
N7L95_12380: tRNA-Pro [K14232]
N7L95_00695: tRNA-Ser [K14233]
N7L95_08730: tRNA-Ser [K14233]
N7L95_12340: tRNA-Ser [K14233]
N7L95_21210: tRNA-Ser [K14233]
N7L95_24400: tRNA-Ser [K14233]
N7L95_08095: tRNA-Thr [K14234]
N7L95_10420: tRNA-Thr [K14234]
N7L95_17425: tRNA-Thr [K14234]
N7L95_11650: tRNA-Trp [K14235]
N7L95_17435: tRNA-Trp [K14235]
N7L95_17415: tRNA-Tyr [K14236]
N7L95_01765: tRNA-Val [K14237]
N7L95_05350: tRNA-Val [K14237]
N7L95_06000: tRNA-Val [K14237]
